L-phenylalanine biosynthesis in Candidatus Nitrosacidicoccus tergens

Class: Amino-acid biosynthesis. Proteins placed by automatic annotation (unreviewed entries).

Sub-pathway: phenylpyruvate from prephenate
Step 1 of 1: prephenate dehydratase (EC 4.2.1.51); chorismate mutase (EC 5.4.99.5). Genes: pheA (NSCAC_0880, A0A7G1Q9D2)
  prephenate + H(+) = 3-phenylpyruvate + CO2 + H2O [RHEA:21648]
  chorismate = prephenate [RHEA:13897]
